# Exopolysaccharide biosynthesis - Chitinophaga pinensis
KEGG pathway cpi00543
Organism: Chitinophaga pinensis (Prokaryotes > Bacteria > Bacteroidota > Chitinophaga)
Derived from the reference map by orthology, which does not show that the pathway is active here.
Class: Metabolism > Glycan biosynthesis and metabolism

## Genes
- Cpin_2277: glycosyl transferase group 1 [K03208]
- Cpin_2375: glycosyl transferase group 1 [K03208]
- Cpin_2374: putative colanic acid biosynthesis acetyltransferase WcaF [K03818; EC 2.3.1.-]
- Cpin_1221: membrane bound O-acyl transferase MBOAT family protein [K19294]
- Cpin_3705: glycosyl transferase family 2 [K11936; EC 2.4.1.-]
- Cpin_6439: Serine O-acetyltransferase [K00640; EC 2.3.1.30]
